Metabolism of xenobiotics by cytochrome P450 - Hyaena hyaena (striped hyena)
KEGG pathway hhv00980
Organism: Hyaena hyaena (striped hyena) (Eukaryotes > Animals > Mammals > Carnivora)
Genes are placed on KEGG's reference pathway by orthology. The organism may not use every step.
Class: Metabolism > Xenobiotics biodegradation and metabolism

Reactions
* Naphthalene => (1S,2R)-Naphthalene 1,2-oxide + (1R,2S)-Naphthalene 1,2-oxide. Naphthalene + NADPH + Oxygen + H+ <=> (1R,2S)-Naphthalene 1,2-oxide + NADP+ + H2O (R07000, EC 1.14.14.1, 1.14.14.-). Catalysed by cytochrome P450 family 1 subfamily A1: 120235772; cytochrome P450 family 1 subfamily A2: 120235751; cytochrome P450 family 2 subfamily E1: 120245389; cytochrome P450 family 2 subfamily F: 120242522; cytochrome P450 family 2 subfamily S1: 120240193.
* (1R,2S)-Naphthalene 1,2-oxide => (1R)-Hydroxy-(2R)-glutathionyl-1,2-dihydronaphthalene. (1R,2S)-Naphthalene 1,2-oxide + Glutathione <=> (1R)-Hydroxy-(2R)-glutathionyl-1,2-dihydronaphthalene (R07002, EC 2.5.1.18). Catalysed by glutathione S-transferase: MGST3 (120223217), 120224690, 120224693, GSTA4 (120224696), 120224698, 120225643, GSTT2B (120225648), 120225652, 120225655, 120225657, 120227464, GSTO2 (120239605), GSTO1 (120239606), MGST1 (120240071), MGST2 (120243135), 120244498, 120244547; prostaglandin-H2 D-isomerase / glutathione transferase: HPGDS (120237855); glutathione S-transferase kappa 1: GSTK1 (120238975); glutathione S-transferase P: GSTP1 (120233931), 120233937.
* (1R,2S)-Naphthalene 1,2-oxide => 1,2-Dihydronaphthalene-1,2-diol. (1R,2S)-Naphthalene 1,2-oxide + H2O <=> 1,2-Dihydronaphthalene-1,2-diol (R07013, EC 3.3.2.9). Catalysed by microsomal epoxide hydrolase: EPHX1 (120234147).
* 1,2-Dihydronaphthalene-1,2-diol => Naphthalene-1,2-diol. 1,2-Dihydronaphthalene-1,2-diol + NADP+ <=> Naphthalene-1,2-diol + NADPH + H+ (R07015, EC 1.3.1.20). Catalysed by dihydrodiol dehydrogenase / D-xylose 1-dehydrogenase (NADP): DHDH (120240202).
* (1S,2R)-Naphthalene 1,2-oxide => (1R)-Glutathionyl-(2R)-hydroxy-1,2-dihydronaphthalene. (1S,2R)-Naphthalene 1,2-oxide + Glutathione <=> (1R)-Glutathionyl-(2R)-hydroxy-1,2-dihydronaphthalene (R07003, EC 2.5.1.18). Catalysed by glutathione S-transferase: MGST3, 120224690, 120224693, GSTA4, 120224698, 120225643, GSTT2B, 120225652, 120225655, 120225657, 120227464, GSTO2, GSTO1, MGST1, MGST2, 120244498, 120244547; prostaglandin-H2 D-isomerase / glutathione transferase: HPGDS; glutathione S-transferase kappa 1: GSTK1; glutathione S-transferase P: GSTP1, 120233937.
* (1S,2R)-Naphthalene 1,2-oxide => (1S)-Hydroxy-(2S)-glutathionyl-1,2-dihydronaphthalene. (1S,2R)-Naphthalene 1,2-oxide + Glutathione <=> (1S)-Hydroxy-(2S)-glutathionyl-1,2-dihydronaphthalene (R07004, EC 2.5.1.18). Catalysed by glutathione S-transferase: MGST3, 120224690, 120224693, GSTA4, 120224698, 120225643, GSTT2B, 120225652, 120225655, 120225657, 120227464, GSTO2, GSTO1, MGST1, MGST2, 120244498, 120244547; prostaglandin-H2 D-isomerase / glutathione transferase: HPGDS; glutathione S-transferase kappa 1: GSTK1; glutathione S-transferase P: GSTP1, 120233937.
* (1S,2R)-Naphthalene 1,2-oxide => 1,2-Dihydronaphthalene-1,2-diol. (1S,2R)-Naphthalene 1,2-oxide + H2O <=> 1,2-Dihydronaphthalene-1,2-diol (R07014, EC 3.3.2.9). Catalysed by microsomal epoxide hydrolase: EPHX1.
* Naphthalene => (1S,2R)-Naphthalene 1,2-oxide + (1R,2S)-Naphthalene 1,2-oxide. Naphthalene + NADPH + Oxygen + H+ <=> (1S,2R)-Naphthalene 1,2-oxide + NADP+ + H2O (R07001, EC 1.14.14.1, 1.14.14.-). Catalysed by cytochrome P450 family 1 subfamily A1: 120235772; cytochrome P450 family 1 subfamily A2: 120235751; cytochrome P450 family 2 subfamily E1: 120245389; cytochrome P450 family 2 subfamily F: 120242522; cytochrome P450 family 2 subfamily S1: 120240193.
* 1-Nitronaphthalene => 1-Nitronaphthalene-5,6-oxide + 1-Nitronaphthalene-7,8-oxide. 1-Nitronaphthalene + NADPH + Oxygen + H+ <=> 1-Nitronaphthalene-7,8-oxide + NADP+ + H2O (R07021, EC 1.14.14.1, 1.14.14.-). Catalysed by cytochrome P450 family 1 subfamily A1: 120235772; cytochrome P450 family 1 subfamily A2: 120235751; cytochrome P450 family 2 subfamily E1: 120245389.
* 1-Nitronaphthalene-7,8-oxide => 1-Nitro-7-hydroxy-8-glutathionyl-7,8-dihydronaphthalene. 1-Nitronaphthalene-7,8-oxide + Glutathione <=> 1-Nitro-7-hydroxy-8-glutathionyl-7,8-dihydronaphthalene (R07023, EC 2.5.1.18). Catalysed by glutathione S-transferase: MGST3, 120224690, 120224693, GSTA4, 120224698, 120225643, GSTT2B, 120225652, 120225655, 120225657, 120227464, GSTO2, GSTO1, MGST1, MGST2, 120244498, 120244547; prostaglandin-H2 D-isomerase / glutathione transferase: HPGDS; glutathione S-transferase kappa 1: GSTK1; glutathione S-transferase P: GSTP1, 120233937.
* 1-Nitronaphthalene-7,8-oxide => 1-Nitro-7-glutathionyl-8-hydroxy-7,8-dihydronaphthalene. 1-Nitronaphthalene-7,8-oxide + Glutathione <=> 1-Nitro-7-glutathionyl-8-hydroxy-7,8-dihydronaphthalene (R07024, EC 2.5.1.18). Catalysed by glutathione S-transferase: MGST3, 120224690, 120224693, GSTA4, 120224698, 120225643, GSTT2B, 120225652, 120225655, 120225657, 120227464, GSTO2, GSTO1, MGST1, MGST2, 120244498, 120244547; prostaglandin-H2 D-isomerase / glutathione transferase: HPGDS; glutathione S-transferase kappa 1: GSTK1; glutathione S-transferase P: GSTP1, 120233937.
* 1-Nitronaphthalene-5,6-oxide => 1-Nitro-5-hydroxy-6-glutathionyl-5,6-dihydronaphthalene. 1-Nitronaphthalene-5,6-oxide + Glutathione <=> 1-Nitro-5-hydroxy-6-glutathionyl-5,6-dihydronaphthalene (R07025, EC 2.5.1.18). Catalysed by glutathione S-transferase: MGST3, 120224690, 120224693, GSTA4, 120224698, 120225643, GSTT2B, 120225652, 120225655, 120225657, 120227464, GSTO2, GSTO1, MGST1, MGST2, 120244498, 120244547; prostaglandin-H2 D-isomerase / glutathione transferase: HPGDS; glutathione S-transferase kappa 1: GSTK1; glutathione S-transferase P: GSTP1, 120233937.
* 1-Nitronaphthalene-5,6-oxide => 1-Nitro-5-glutathionyl-6-hydroxy-5,6-dihydronaphthalene. 1-Nitronaphthalene-5,6-oxide + Glutathione <=> 1-Nitro-5-glutathionyl-6-hydroxy-5,6-dihydronaphthalene (R07026, EC 2.5.1.18). Catalysed by glutathione S-transferase: MGST3, 120224690, 120224693, GSTA4, 120224698, 120225643, GSTT2B, 120225652, 120225655, 120225657, 120227464, GSTO2, GSTO1, MGST1, MGST2, 120244498, 120244547; prostaglandin-H2 D-isomerase / glutathione transferase: HPGDS; glutathione S-transferase kappa 1: GSTK1; glutathione S-transferase P: GSTP1, 120233937.
* 1-Nitronaphthalene-5,6-oxide => 1-Nitro-5,6-dihydroxy-dihydronaphthalene. 1-Nitronaphthalene-5,6-oxide + H2O <=> 1-Nitro-5,6-dihydroxy-dihydronaphthalene (R07027, EC 3.3.2.9). Catalysed by microsomal epoxide hydrolase: EPHX1.
* 1-Nitronaphthalene => 1-Nitronaphthalene-5,6-oxide + 1-Nitronaphthalene-7,8-oxide. 1-Nitronaphthalene + NADPH + Oxygen + H+ <=> 1-Nitronaphthalene-5,6-oxide + NADP+ + H2O (R07022, EC 1.14.14.1, 1.14.14.-). Catalysed by cytochrome P450 family 1 subfamily A1: 120235772; cytochrome P450 family 1 subfamily A2: 120235751; cytochrome P450 family 2 subfamily E1: 120245389.
* Bromobenzene => Bromobenzene-3,4-oxide. Bromobenzene + NADPH + Oxygen + H+ <=> Bromobenzene-3,4-oxide + NADP+ + H2O (R07066, EC 1.14.14.-). Catalysed by cytochrome P450 family 2 subfamily E1: 120245389.
* Bromobenzene-3,4-oxide => 3,4-Dihydro-3-hydroxy-4-S-glutathionyl bromobenzene. Bromobenzene-3,4-oxide + Glutathione <=> 3,4-Dihydro-3-hydroxy-4-S-glutathionyl bromobenzene (R07069, EC 2.5.1.18). Catalysed by glutathione S-transferase: MGST3, 120224690, 120224693, GSTA4, 120224698, 120225643, GSTT2B, 120225652, 120225655, 120225657, 120227464, GSTO2, GSTO1, MGST1, MGST2, 120244498, 120244547; prostaglandin-H2 D-isomerase / glutathione transferase: HPGDS; glutathione S-transferase kappa 1: GSTK1; glutathione S-transferase P: GSTP1, 120233937.
* Bromobenzene-3,4-oxide => Bromobenzene-3,4-dihydrodiol. Bromobenzene-3,4-oxide + H2O <=> Bromobenzene-3,4-dihydrodiol (R07071, EC 3.3.2.9). Catalysed by microsomal epoxide hydrolase: EPHX1.
* 4-Bromophenol => 4-Bromophenol-2,3-epoxide. 4-Bromophenol + NADPH + Oxygen + H+ <=> 4-Bromophenol-2,3-epoxide + NADP+ + H2O (R07075, EC 1.14.14.-). Catalysed by cytochrome P450 family 2 subfamily E1: 120245389.
* Bromobenzene => Bromobenzene-2,3-oxide. Bromobenzene + NADPH + Oxygen + H+ <=> Bromobenzene-2,3-oxide + NADP+ + H2O (R07068, EC 1.14.14.-). Catalysed by cytochrome P450 family 2 subfamily E1: 120245389.
* Bromobenzene-2,3-oxide => 2,3-Dihydro-2-S-glutathionyl-3-hydroxy bromobenzene. Bromobenzene-2,3-oxide + Glutathione <=> 2,3-Dihydro-2-S-glutathionyl-3-hydroxy bromobenzene (R07070, EC 2.5.1.18). Catalysed by glutathione S-transferase: MGST3, 120224690, 120224693, GSTA4, 120224698, 120225643, GSTT2B, 120225652, 120225655, 120225657, 120227464, GSTO2, GSTO1, MGST1, MGST2, 120244498, 120244547; prostaglandin-H2 D-isomerase / glutathione transferase: HPGDS; glutathione S-transferase kappa 1: GSTK1; glutathione S-transferase P: GSTP1, 120233937.
* Bromobenzene-2,3-oxide => Bromobenzene-2,3-dihydrodiol. Bromobenzene-2,3-oxide + H2O <=> Bromobenzene-2,3-dihydrodiol (R07072, EC 3.3.2.9). Catalysed by microsomal epoxide hydrolase: EPHX1.
* Benzo[a]pyrene => Benzo[a]pyrene-4,5-oxide + Benzo[a]pyrene-9,10-oxide + Benzo[a]pyrene-7,8-oxide. Benzo[a]pyrene + NADPH + Oxygen + H+ <=> Benzo[a]pyrene-9,10-oxide + NADP+ + H2O (R07079, EC 1.14.14.1). Catalysed by cytochrome P450 family 1 subfamily A1: 120235772; cytochrome P450 family 1 subfamily B1: 120244637.
* Benzo[a]pyrene-7,8-oxide => Benzo[a]pyrene-7,8-dihydrodiol. Benzo[a]pyrene-7,8-oxide + H2O <=> Benzo[a]pyrene-7,8-dihydrodiol (R07082, EC 3.3.2.9). Catalysed by microsomal epoxide hydrolase: EPHX1.
* Benzo[a]pyrene-7,8-dihydrodiol => 7,8-Dihydro-7-hydroxy-8-S-glutathionyl-benzo[a]pyrene. Benzo[a]pyrene-7,8-dihydrodiol + Glutathione <=> 7,8-Dihydro-7-hydroxy-8-S-glutathionyl-benzo[a]pyrene + H2O (R07084, EC 2.5.1.18). Catalysed by glutathione S-transferase: MGST3, 120224690, 120224693, GSTA4, 120224698, 120225643, GSTT2B, 120225652, 120225655, 120225657, 120227464, GSTO2, GSTO1, MGST1, MGST2, 120244498, 120244547; prostaglandin-H2 D-isomerase / glutathione transferase: HPGDS; glutathione S-transferase kappa 1: GSTK1; glutathione S-transferase P: GSTP1, 120233937.
* Benzo[a]pyrene-7,8-dihydrodiol => Benzo[a]pyrene-7,8-dihydrodiol-9,10-oxide. Benzo[a]pyrene-7,8-dihydrodiol + NADPH + Oxygen + H+ <=> Benzo[a]pyrene-7,8-dihydrodiol-9,10-oxide + NADP+ + H2O (R07085, EC 1.14.14.1). Catalysed by cytochrome P450 family 1 subfamily A1: 120235772; cytochrome P450 family 1 subfamily B1: 120244637.
* 9-Hydroxybenzo[a]pyrene => 9-Hydroxybenzo[a]pyrene-4,5-oxide. 9-Hydroxybenzo[a]pyrene + NADPH + Oxygen + H+ <=> 9-Hydroxybenzo[a]pyrene-4,5-oxide + NADP+ + H2O (R07087, EC 1.14.14.1). Catalysed by cytochrome P450 family 1 subfamily A1: 120235772; cytochrome P450 family 1 subfamily B1: 120244637.
* Benzo[a]pyrene-4,5-oxide => 4,5-Dihydro-4-hydroxy-5-S-glutathionyl-benzo[a]pyrene. Benzo[a]pyrene-4,5-oxide + Glutathione <=> 4,5-Dihydro-4-hydroxy-5-S-glutathionyl-benzo[a]pyrene (R07083, EC 2.5.1.18). Catalysed by glutathione S-transferase: MGST3, 120224690, 120224693, GSTA4, 120224698, 120225643, GSTT2B, 120225652, 120225655, 120225657, 120227464, GSTO2, GSTO1, MGST1, MGST2, 120244498, 120244547; prostaglandin-H2 D-isomerase / glutathione transferase: HPGDS; glutathione S-transferase kappa 1: GSTK1; glutathione S-transferase P: GSTP1, 120233937.
* Benzo[a]pyrene => Benzo[a]pyrene-4,5-oxide + Benzo[a]pyrene-9,10-oxide + Benzo[a]pyrene-7,8-oxide. Benzo[a]pyrene + NADPH + Oxygen + H+ <=> Benzo[a]pyrene-7,8-oxide + NADP+ + H2O (R07080, EC 1.14.14.1). Catalysed by cytochrome P450 family 1 subfamily A1: 120235772; cytochrome P450 family 1 subfamily B1: 120244637.
* Benzo[a]pyrene => Benzo[a]pyrene-4,5-oxide + Benzo[a]pyrene-9,10-oxide + Benzo[a]pyrene-7,8-oxide. Benzo[a]pyrene + NADPH + Oxygen + H+ <=> Benzo[a]pyrene-4,5-oxide + NADP+ + H2O (R07081, EC 1.14.14.1). Catalysed by cytochrome P450 family 1 subfamily A1: 120235772; cytochrome P450 family 1 subfamily B1: 120244637.
* 1,1-Dichloroethylene => 2,2-Dichloroacetaldehyde. 1,1-Dichloroethylene + NADPH + Oxygen + H+ <=> 2,2-Dichloroacetaldehyde + NADP+ + H2O (R07088, EC 1.14.14.-). Catalysed by cytochrome P450 family 2 subfamily E1: 120245389.
* 2,2-Dichloroacetaldehyde => S-(2,2-Dichloro-1-hydroxy)ethyl glutathione. 2,2-Dichloroacetaldehyde + Glutathione <=> S-(2,2-Dichloro-1-hydroxy)ethyl glutathione (R07091, EC 2.5.1.18). Catalysed by glutathione S-transferase: MGST3, 120224690, 120224693, GSTA4, 120224698, 120225643, GSTT2B, 120225652, 120225655, 120225657, 120227464, GSTO2, GSTO1, MGST1, MGST2, 120244498, 120244547; prostaglandin-H2 D-isomerase / glutathione transferase: HPGDS; glutathione S-transferase kappa 1: GSTK1; glutathione S-transferase P: GSTP1, 120233937.
* 1,1-Dichloroethylene => 1,1-Dichloroethylene epoxide. 1,1-Dichloroethylene + NADPH + Oxygen + H+ <=> 1,1-Dichloroethylene epoxide + NADP+ + H2O (R07089, EC 1.14.14.-). Catalysed by cytochrome P450 family 2 subfamily E1: 120245389.
* 1,1-Dichloroethylene epoxide => 2-(S-Glutathionyl)acetyl chloride. 1,1-Dichloroethylene epoxide + Glutathione <=> 2-(S-Glutathionyl)acetyl chloride + Hydrochloric acid (R07092, EC 2.5.1.18). Catalysed by glutathione S-transferase: MGST3, 120224690, 120224693, GSTA4, 120224698, 120225643, GSTT2B, 120225652, 120225655, 120225657, 120227464, GSTO2, GSTO1, MGST1, MGST2, 120244498, 120244547; prostaglandin-H2 D-isomerase / glutathione transferase: HPGDS; glutathione S-transferase kappa 1: GSTK1; glutathione S-transferase P: GSTP1, 120233937.
* 2-(S-Glutathionyl)acetyl chloride => 2-(S-Glutathionyl)acetyl glutathione. 2-(S-Glutathionyl)acetyl chloride + Glutathione <=> 2-(S-Glutathionyl)acetyl glutathione + Hydrochloric acid (R07094, EC 2.5.1.18). Catalysed by glutathione S-transferase: MGST3, 120224690, 120224693, GSTA4, 120224698, 120225643, GSTT2B, 120225652, 120225655, 120225657, 120227464, GSTO2, GSTO1, MGST1, MGST2, 120244498, 120244547; prostaglandin-H2 D-isomerase / glutathione transferase: HPGDS; glutathione S-transferase kappa 1: GSTK1; glutathione S-transferase P: GSTP1, 120233937.
* 1,1-Dichloroethylene => Chloroacetyl chloride. 1,1-Dichloroethylene + NADPH + Oxygen + H+ <=> Chloroacetyl chloride + NADP+ + H2O (R07090, EC 1.14.14.-). Catalysed by cytochrome P450 family 2 subfamily E1: 120245389.
* Chloroacetyl chloride => S-(2-Chloroacetyl)glutathione. Chloroacetyl chloride + Glutathione <=> S-(2-Chloroacetyl)glutathione + Hydrochloric acid (R07093, EC 2.5.1.18). Catalysed by glutathione S-transferase: MGST3, 120224690, 120224693, GSTA4, 120224698, 120225643, GSTT2B, 120225652, 120225655, 120225657, 120227464, GSTO2, GSTO1, MGST1, MGST2, 120244498, 120244547; prostaglandin-H2 D-isomerase / glutathione transferase: HPGDS; glutathione S-transferase kappa 1: GSTK1; glutathione S-transferase P: GSTP1, 120233937.
* Trichloroethene => TCE epoxide. Trichloroethene + NADPH + Oxygen + H+ <=> TCE epoxide + NADP+ + H2O (R07098, EC 1.14.14.1, 1.14.14.-). Catalysed by cytochrome P450 family 1 subfamily A1: 120235772; cytochrome P450 family 1 subfamily A2: 120235751; cytochrome P450 family 2 subfamily E1: 120245389.
* Trichloroethene <=> Chloral. Trichloroethene + NADPH + Oxygen + H+ <=> Chloral + NADP+ + H2O (R07099, EC 1.14.14.1, 1.14.14.-). Catalysed by cytochrome P450 family 1 subfamily A1: 120235772; cytochrome P450 family 1 subfamily A2: 120235751; cytochrome P450 family 2 subfamily E1: 120245389.
* Chloral hydrate => Trichloroacetate. Chloral hydrate + NAD+ <=> Trichloroacetate + NADH + H+ (R07104, EC 1.2.1.5). Catalysed by aldehyde dehydrogenase (NAD(P)+): ALDH3A1 (120228778), ALDH3B2 (120233867), ALDH3B1 (120233900).
* Chloral hydrate => Trichloroethanol. Chloral hydrate + NADH + H+ <=> Trichloroethanol + NAD+ + H2O (R07105, EC 1.1.1.1). Catalysed by S-(hydroxymethyl)glutathione dehydrogenase / alcohol dehydrogenase: 120231866, ADH5 (120246611); alcohol dehydrogenase 1/7: 120246622; alcohol dehydrogenase 4: ADH4 (120246619).
* Trichloroethanol <=> Trichloroethanol glucuronide. Trichloroethanol + UDP-glucuronate <=> Trichloroethanol glucuronide + UDP (R07106, EC 2.4.1.17). Catalysed by glucuronosyltransferase: 120222184, 120233357, 120233379, 120244970.
* Trichloroethanol => Trichloroacetate. Trichloroethanol + 2 NADPH + 2 Oxygen + 2 H+ <=> Trichloroacetate + 2 NADP+ + 3 H2O (R07107, EC 1.14.14.-). Catalysed by cytochrome P450 family 2 subfamily E1: 120245389.
* Trichloroethene => S-(1,2-Dichlorovinyl)glutathione. Trichloroethene + Glutathione <=> S-(1,2-Dichlorovinyl)glutathione + Hydrochloric acid (R07100, EC 2.5.1.18). Catalysed by glutathione S-transferase: MGST3, 120224690, 120224693, GSTA4, 120224698, 120225643, GSTT2B, 120225652, 120225655, 120225657, 120227464, GSTO2, GSTO1, MGST1, MGST2, 120244498, 120244547; prostaglandin-H2 D-isomerase / glutathione transferase: HPGDS; glutathione S-transferase kappa 1: GSTK1; glutathione S-transferase P: GSTP1, 120233937.
* 1,2-Dibromoethane => 2-Bromoacetaldehyde. 1,2-Dibromoethane + NADPH + Oxygen + H+ <=> 2-Bromoacetaldehyde + NADP+ + H2O + Hydrobromic acid (R07112, EC 1.14.14.-). Catalysed by cytochrome P450 family 2 subfamily E1: 120245389.
* 2-Bromoacetaldehyde => S-(Formylmethyl)glutathione. 2-Bromoacetaldehyde + Glutathione <=> S-(Formylmethyl)glutathione + Hydrobromic acid (R07116, EC 2.5.1.18). Catalysed by glutathione S-transferase: MGST3, 120224690, 120224693, GSTA4, 120224698, 120225643, GSTT2B, 120225652, 120225655, 120225657, 120227464, GSTO2, GSTO1, MGST1, MGST2, 120244498, 120244547; prostaglandin-H2 D-isomerase / glutathione transferase: HPGDS; glutathione S-transferase kappa 1: GSTK1; glutathione S-transferase P: GSTP1, 120233937.
* 1,2-Dibromoethane => Glutathione episulfonium ion. 1,2-Dibromoethane + Glutathione + H+ <=> Glutathione episulfonium ion + 2 Hydrobromic acid (R07113, EC 2.5.1.18). Catalysed by glutathione S-transferase: MGST3, 120224690, 120224693, GSTA4, 120224698, 120225643, GSTT2B, 120225652, 120225655, 120225657, 120227464, GSTO2, GSTO1, MGST1, MGST2, 120244498, 120244547; prostaglandin-H2 D-isomerase / glutathione transferase: HPGDS; glutathione S-transferase kappa 1: GSTK1; glutathione S-transferase P: GSTP1, 120233937.
* Aflatoxin B1 => Aflatoxin M1. Aflatoxin B1 + Oxygen + NADPH + H+ <=> Aflatoxin M1 + H2O + NADP+ (R09405, EC 1.14.14.1). Catalysed by cytochrome P450 family 1 subfamily A2: 120235751.
* Aflatoxin B1 => Aflatoxin B1-endo-8,9-epoxide. Aflatoxin B1 + Oxygen + NADPH + H+ <=> Aflatoxin B1-endo-8,9-epoxide + H2O + NADP+ (R09407, EC 1.14.14.1). Catalysed by cytochrome P450 family 1 subfamily A2: 120235751.
* Aflatoxin B1 => Aflatoxin B1-exo-8,9-epoxide. Aflatoxin B1 + Oxygen + NADPH + H+ <=> Aflatoxin B1-exo-8,9-epoxide + H2O + NADP+ (R09408, EC 1.14.14.1). Catalysed by cytochrome P450 family 1 subfamily A2: 120235751.
* Aflatoxin B1-exo-8,9-epoxide => Aflatoxin B1exo-8,9-epoxide-GSH. Aflatoxin B1-exo-8,9-epoxide + Glutathione <=> Aflatoxin B1exo-8,9-epoxide-GSH (R09409, EC 2.5.1.18). Catalysed by glutathione S-transferase: MGST3, 120224690, 120224693, GSTA4, 120224698, 120225643, GSTT2B, 120225652, 120225655, 120225657, 120227464, GSTO2, GSTO1, MGST1, MGST2, 120244498, 120244547; prostaglandin-H2 D-isomerase / glutathione transferase: HPGDS; glutathione S-transferase kappa 1: GSTK1; glutathione S-transferase P: GSTP1, 120233937.
* Aflatoxin B1-exo-8,9-epoxide => Aflatoxin B1 diol. Aflatoxin B1-exo-8,9-epoxide + H2O <=> Aflatoxin B1 diol (R09410, EC 3.3.2.9). Catalysed by microsomal epoxide hydrolase: EPHX1.
* 7,12-Dimethylbenz[a]anthracene => 1a,11b-Dihydro-4,9-dimethylbenz[a]anthra[3,4-b]oxirene. 7,12-Dimethylbenz[a]anthracene + Oxygen + NADPH + H+ <=> 1a,11b-Dihydro-4,9-dimethylbenz[a]anthra[3,4-b]oxirene + H2O + NADP+ (R09416, EC 1.14.14.1). Catalysed by cytochrome P450 family 1 subfamily B1: 120244637.
* 1a,11b-Dihydro-4,9-dimethylbenz[a]anthra[3,4-b]oxirene => trans-3,4-Dihydro-3,4-dihydroxy-7,12-dimethylbenz[a]anthracene. 1a,11b-Dihydro-4,9-dimethylbenz[a]anthra[3,4-b]oxirene + H2O <=> trans-3,4-Dihydro-3,4-dihydroxy-7,12-dimethylbenz[a]anthracene (R09417, EC 3.3.2.9). Catalysed by microsomal epoxide hydrolase: EPHX1.
* trans-3,4-Dihydro-3,4-dihydroxy-7,12-dimethylbenz[a]anthracene => (1aalpha,2beta,3alpha,11calpha)-1a,2,3,11c-Tetrahydro-6,11-dimethylbenzo[6,7]phenanthro[3,4-b]oxirene-2,3-diol. trans-3,4-Dihydro-3,4-dihydroxy-7,12-dimethylbenz[a]anthracene + Oxygen + NADPH + H+ <=> (1aalpha,2beta,3alpha,11calpha)-1a,2,3,11c-Tetrahydro-6,11-dimethylbenzo[6,7]phenanthro[3,4-b]oxirene-2,3-diol + H2O + NADP+ (R09418, EC 1.14.14.1). Catalysed by cytochrome P450 family 1 subfamily A1: 120235772; cytochrome P450 family 1 subfamily B1: 120244637.
* 4-(N-Nitrosomethylamino)-1-(3-pyridyl)-1-butanone => 4-(Methylnitrosamino)-1-(3-pyridyl)-1-butanol. 4-(N-Nitrosomethylamino)-1-(3-pyridyl)-1-butanone + NADPH + H+ <=> 4-(Methylnitrosamino)-1-(3-pyridyl)-1-butanol + NADP+ (R09420, EC 1.1.1.146, 1.1.1.184). Catalysed by carbonyl reductase 1: 120229760, 120229888, 120229905, 120229943; carbonyl reductase 2: 120228267; carbonyl reductase 3: CBR3 (120229466); corticosteroid 11-beta-dehydrogenase isozyme 1: HSD11B1 (120230497), HSD11B1L (120242094).
* Links 4-(Methylnitrosamino)-1-(3-pyridyl)-1-butanol and 4-(Methylnitrosamino)-1-(3-pyridyl)-1-butanol glucuronide. 4-(Methylnitrosamino)-1-(3-pyridyl)-1-butanol + UDP-glucuronate <=> 4-(Methylnitrosamino)-1-(3-pyridyl)-1-butanol glucuronide + UDP (R09426, EC 2.4.1.17). Catalysed by glucuronosyltransferase: 120222184, 120233357, 120233379, 120244970.
* Links 4-(Methylnitrosamino)-1-(3-pyridyl)-1-butanol and NNAL-N-glucuronide. 4-(Methylnitrosamino)-1-(3-pyridyl)-1-butanol + UDP-glucuronate <=> NNAL-N-glucuronide + UDP (R09427, EC 2.4.1.17). Catalysed by glucuronosyltransferase: 120222184, 120233357, 120233379, 120244970.
* 4-(N-Nitrosomethylamino)-1-(3-pyridyl)-1-butanone => 4-[(Hydroxymethyl)nitrosoamino]-1-(3-pyridinyl)-1-butanone. 4-(N-Nitrosomethylamino)-1-(3-pyridyl)-1-butanone + Oxygen + NADPH + H+ <=> 4-[(Hydroxymethyl)nitrosoamino]-1-(3-pyridinyl)-1-butanone + H2O + NADP+ (R09421, EC 1.14.14.-). Catalysed by cytochrome P450 family 2 subfamily E1: 120245389.
* 4-(N-Nitrosomethylamino)-1-(3-pyridyl)-1-butanone => 4-Hydroxy-4-(methylnitrosoamino)-1-(3-pyridinyl)-1-butanone. 4-(N-Nitrosomethylamino)-1-(3-pyridyl)-1-butanone + Oxygen + NADPH + H+ <=> 4-Hydroxy-4-(methylnitrosoamino)-1-(3-pyridinyl)-1-butanone + H2O + NADP+ (R09423, EC 1.14.14.1). Catalysed by cytochrome P450 family 1 subfamily A1: 120235772.
* 7,12-Dimethylbenz[a]anthracene => 7,12-Dimethylbenz[a]anthracene 5,6-oxide. 7,12-Dimethylbenz[a]anthracene + Oxygen + NADPH + H+ <=> 7,12-Dimethylbenz[a]anthracene 5,6-oxide + H2O + NADP+ (R09442, EC 1.14.14.1). Catalysed by cytochrome P450 family 1 subfamily A1: 120235772; cytochrome P450 family 1 subfamily B1: 120244637.
* 7,12-Dimethylbenz[a]anthracene 5,6-oxide => trans-5,6-Dihydro-5,6-dihydroxy-7,12-dimethylbenz[a]anthracene. 7,12-Dimethylbenz[a]anthracene 5,6-oxide + H2O <=> trans-5,6-Dihydro-5,6-dihydroxy-7,12-dimethylbenz[a]anthracene (R09443, EC 3.3.2.9). Catalysed by microsomal epoxide hydrolase: EPHX1.
